Pathway: Tryptophan metabolism - Dickeya aquatica
KEGG pathway daq00380
Organism: Dickeya aquatica (Prokaryotes > Bacteria > Enterobacteria > Dickeya)
The steps and any description are KEGG's general ones. This genome's genes are matched to them by orthology.
Class: Metabolism > Amino acid metabolism

## Reactions
  L-Tryptophan => Indole. L-Tryptophan + H2O <=> Indole + Pyruvate + Ammonia (R00673, EC 4.1.99.1). Catalysed by tryptophanase: tnaA (DAQ1742_03842).
  3-Hydroxyanthranilate => Cinnavalininate. 2 3-Hydroxyanthranilate + 4 Oxygen <=> Cinnavalininate + 2 Superoxide + 2 Hydrogen peroxide + 2 H+ (R02670, EC 1.11.1.21, 1.11.1.6). Catalysed by catalase: katE (DAQ1742_00941); catalase-peroxidase: katG (DAQ1742_01773).
  2-Oxoadipate => Glutaryl-CoA. 2-Oxoadipate + CoA + NAD+ <=> Glutaryl-CoA + CO2 + NADH + H+ (R01933, EC 1.2.1.-). Catalysed by dihydrolipoyl dehydrogenase: lpd (DAQ1742_03789); 2-oxoglutarate dehydrogenase E2 component (dihydrolipoamide succinyltransferase): sucB (DAQ1742_02983).
  Crotonoyl-CoA => (S)-3-Hydroxybutanoyl-CoA. (S)-3-Hydroxybutanoyl-CoA <=> Crotonoyl-CoA + H2O (R03026, EC 4.2.1.17). Catalysed by 3-hydroxyacyl-CoA dehydrogenase / enoyl-CoA hydratase / 3-hydroxybutyryl-CoA epimerase: fadJ (DAQ1742_01302); 3-hydroxyacyl-CoA dehydrogenase / enoyl-CoA hydratase / 3-hydroxybutyryl-CoA epimerase / enoyl-CoA isomerase: fadB (DAQ1742_00267).
  (S)-3-Hydroxybutanoyl-CoA => Acetoacetyl-CoA. (S)-3-Hydroxybutanoyl-CoA + NAD+ <=> Acetoacetyl-CoA + NADH + H+ (R01975, EC 1.1.1.35). Catalysed by 3-hydroxyacyl-CoA dehydrogenase / enoyl-CoA hydratase / 3-hydroxybutyryl-CoA epimerase: fadJ; 3-hydroxyacyl-CoA dehydrogenase / enoyl-CoA hydratase / 3-hydroxybutyryl-CoA epimerase / enoyl-CoA isomerase: fadB.

## Compounds on the reference map, across all species
Acetyl-CoA; L-Tryptophan; Anthranilate; 2-Oxoadipate; L-Kynurenine; Indolepyruvate; Acetoacetyl-CoA; Tryptamine; Indole; Glutaryl-CoA; 3-Hydroxyanthranilate; Indole-3-acetaldehyde; 5-Hydroxy-L-tryptophan; Serotonin; Crotonoyl-CoA; Indole-3-acetate; Indole-3-ethanol; N-Acetylserotonin; 7,8-Dihydroxykynurenate; (S)-3-Hydroxybutanoyl-CoA; 7,8-Dihydro-7,8-dihydroxykynurenate; 4-(2-Aminophenyl)-2,4-dioxobutanoate; Melatonin; 4-Hydroxy-2-quinolinecarboxylic acid; 2-Aminophenol; 2-Aminophenoxazin-3-one; N-Acetylisatin; 2-Aminomuconate; N-Acetylindoxyl; Xanthurenic acid; (Indol-3-yl)acetamide; L-Formylkynurenine; 2,3-Dihydroxyindole; Indole-3-acetaldehyde oxime; 3-Indoleacetonitrile; 3-Hydroxy-L-kynurenine; (Indol-3-yl)glycolaldehyde; gamma-Oxalocrotonate; 2-Formylaminobenzaldehyde; Quinolinate; 2-Aminomuconate semialdehyde; 2-Amino-3-carboxymuconate semialdehyde; 5-Hydroxyindoleacetaldehyde; 5-Hydroxyindoleacetate; 3-Hydroxykynurenamine; 4,8-Dihydroxyquinoline; 5-Hydroxykynurenamine; 4,6-Dihydroxyquinoline; Cinnavalininate; 5-(3'-Carboxy-3'-oxopropenyl)-4,6-dihydroxypicolinate; Formyl-N-acetyl-5-methoxykynurenamine; 6-Hydroxymelatonin; 3-Methylindolepyruvate; 4-(2-Amino-3-hydroxyphenyl)-2,4-dioxobutanoate; 5-Hydroxyindolepyruvate; Formyl-5-hydroxykynurenamine; 5-Hydroxy-N-formylkynurenine; 5-Hydroxykynurenine; 4-(2-Amino-5-hydroxyphenyl)-2,4-dioxobutanoate; Formylanthranilate; 5-(2'-Formylethyl)-4,6-dihydroxypicolinate; 5-(2'-Carboxyethyl)-4,6-dihydroxypicolinate; 5-(3'-Carboxy-3'-oxopropyl)-4,6-dihydroxypicolinate; Indoxyl; 5-Methoxytryptamine; 5-Methoxyindoleacetate; 6-Hydroxykynurenate; 8-Methoxykynurenate; 3-Methoxyanthranilate; 5-Hydroxyindoleacetylglycine; 3-Methyldioxyindole; 2-Formaminobenzoylacetate; Glucobrassicin; N-Methylserotonin; N-Methyltryptamine; Skatole; Picolinic acid; Indolylmethylthiohydroximate; Indolylmethyl-desulfoglucosinolate; S-(Indolylmethylthiohydroximoyl)-L-cysteine; N-Hydroxyl-tryptamine; (R)-(Indol-3-yl)lactate; 2-Oxoindole-3-acetate; Didemethylasterriquinone D

## Related pathways
  Glycolysis / Gluconeogenesis; Benzoate degradation; Phenylalanine, tyrosine and tryptophan biosynthesis; Aminobenzoate degradation; Nicotinate and nicotinamide metabolism
